Organism: Cicer arietinum ICC4958
Source: Carietinum_icc4958Cyc enzyme list, placed on PMN pathways by enzyme name (computationally predicted pathway/genome database)

Steps:
1. L-leucine + 2-oxoglutarate <=> L-glutamate + 4-methyl-2-oxopentanoate (EC 2.6.1.6, 2.6.1.42)
   enzyme: leucine transaminase, encoded by Ca_13568, Ca_14825, Ca_16099, Ca_16105, Ca_16561, Ca_16688, Ca_09250, Ca_22722
2. 4-methyl-2-oxopentanoate + coenzyme A + NAD+ => isovaleryl-CoA + CO2 + NADH (EC 1.2.1.25)
   no enzyme is linked to this step in the database
3. isovaleryl-CoA + an oxidized electron-transfer flavoprotein + H+ => 3-methylcrotonyl-CoA + a reduced electron-transfer flavoprotein (EC 1.3.8.4)
   enzyme: isovaleryl-CoA dehydrogenase, encoded by Ca_18410
4. 3-methylcrotonyl-CoA + hydrogen carbonate + ATP => 3-methylglutaconyl-CoA + ADP + phosphate + H+ (EC 6.4.1.4)
   enzyme: 3-methylcrotonyl-CoA carboxylase, encoded by Ca_09039, Ca_16809
5. H2O + 3-methylglutaconyl-CoA => (S)-3-hydroxy-3-methylglutaryl-CoA (EC 4.2.1.18)
   enzyme: methylglutaconyl-CoA hydratase, encoded by Ca_20971, Ca_20986
6. (S)-3-hydroxy-3-methylglutaryl-CoA => acetoacetate + acetyl-CoA (EC 4.1.3.4)
   enzyme: hydroxymethylglutaryl-CoA lyase, encoded by Ca_06815, Ca_03257, Ca_20360

Genes (16): Ca_13568, Ca_14825, Ca_16099, Ca_16105, Ca_16561, Ca_16688, Ca_09250, Ca_22722, Ca_18410, Ca_09039, Ca_16809, Ca_20971, Ca_20986, Ca_06815, Ca_03257, Ca_20360

Pathway name: L-leucine degradation I

Identifier: LEU-DEG2-PWY
Pathway class: L-leucine Degradation
Evidence in the reference record: computational

Summary (from the reference record of this pathway):
In plants the branched-chain amino acids, leucine, isoleucine and valine, can be broken down. The end products of the catabolic pathways, acetyl-CoA, propionyl-CoA and acetoacetate, enter the TCA cycle to generate energy. The branched-chain amino acids promote their own degradations, but only during seed germination, senescence, or under sugar starvation. It suggests the degradation pathways provide alternative carbon sources for the plant during severe conditions. In addition, the branched-chain amino acids and their derived alpha-keto acids are cytotoxic. Thus the degradation pathways may be an important detoxification mechanism to prevent their build-up. Degradation of the three branched-chain amino acids shares the same enzymes for the initial steps. All the Arabidopsis enzymes for leucine degradation have been detected in mitochondria [PMID 14764908], suggesting a mitochondrial location of the pathway. A few later step enzymes for isoleucine and valine degradation were not detected in this organelle. Rather, they were found in peroxisomes. It is possible that the degradation of isoleucine and valine spans mitochondria and peroxisomes in Arabidopsis [PMID 14764908]. In some other plants including mung bean and sunflower, isolated peroxisomes can convert labeled branched-chain amino acids to propionyl- and acetyl-CoAs. It indicates peroxisomes could be the sole location of branched-chain amino acid degradation pathways in certain species [PMID 16666252, 16667190].
